Pyruvate fermentation to lactate in Borreliella valaisiana VS116

Class: Fermentation. Proteins placed by automatic annotation (unreviewed entries).

Sub-pathway: (S)-lactate from pyruvate
Step 1 of 1: L-lactate dehydrogenase (EC 1.1.1.27). Genes: ldh (BVAVS116_0086, D6RWT4)
  (S)-lactate + NAD(+) = pyruvate + NADH + H(+) [RHEA:23444]
